Pathway: Bacterial chemotaxis - Aminobacter aminovorans
KEGG pathway aak02030
Organism: Aminobacter aminovorans (Prokaryotes > Bacteria > Alphaproteobacteria > Aminobacter)
The steps and any description are KEGG's general ones. This genome's genes are matched to them by orthology.
Class: Cellular Processes > Cell motility

Chemotaxis is the process by which cells sense chemical gradients in their environment and then move towards more favorable conditions. In chemotaxis, events at the receptors control autophosphorylation of the CheA histidine kinase, and the phosphohistidine is the substrate for the response regulator CheY, which catalyzes the transfer of the phosphoryl group to a conserved aspartate. The resulting CheY-P can interact with the switch mechanism in the motor. This interaction causes a change in behavior, such as in direction or speed of rotation of flagella.

[Interactions and regulation (reference wiring, genes placed by orthology)]
- AA2016_0601 [cheD] activates AA2016_0597 [mcp]/AA2016_1105 [mcp]/AA2016_4938 [mcp].
- AA2016_0598 [cheR] activates and inhibits AA2016_0597 [mcp]/AA2016_1105 [mcp]/AA2016_4938 [mcp] by methylation.
- AA2016_0599 [cheB] activates and inhibits AA2016_0597 [mcp]/AA2016_1105 [mcp]/AA2016_4938 [mcp] by demethylation.
- AA2016_2111 [fliN] inhibits AA2016_0600 [cheY]/AA2016_2321 [cheY] by dephosphorylation.
- AA2016_0600 [cheY]/AA2016_2321 [cheY] acts indirectly on the complex of AA2016_2111 [fliN] + AA2016_2110 [fliM] + AA2016_2112 [fliG].
- The complex of AA2016_2111 [fliN] + AA2016_2110 [fliM] + AA2016_2112 [fliG] acts indirectly on the complex of AA2016_2109 [motA] + AA2016_2087 [motB].
- D-Ribose activates AA2016_0489 [rbsB] group (AA2016_0489 [rbsB], AA2016_0906 [rbsB], AA2016_1089 [rbsB], AA2016_1845 [rbsB], AA2016_3962 [rbsB], AA2016_4316 [rbsB], AA2016_5556 [rbsB], AA2016_5557 [rbsB], AA2016_6525 [rbsB]).
- Dipeptide activates AA2016_2164 [dppA]/AA2016_5360 [dppA]/AA2016_6137 [dppA].

[Genes]
- AA2016_0597: Methyl-accepting chemotaxis sensory transducer [K03406]
- AA2016_1105: Methyl-accepting chemotaxis sensory transducer [K03406]
- AA2016_4938: hypothetical protein [K03406]
- AA2016_0489: sugar ABC transporter substrate-binding protein [K10439]
- AA2016_0906: LacI family transcriptional regulator [K10439]
- AA2016_1089: hypothetical protein [K10439]
- AA2016_1845: transporter [K10439]
- AA2016_3962: hypothetical protein [K10439]
- AA2016_4316: sugar ABC transporter substrate-binding protein [K10439]
- AA2016_5556: ABC-type sugar transport system periplasmic component [K10439]
- AA2016_5557: ABC-type sugar transport system periplasmic component RbsB [K10439]
- AA2016_6525: ABC transporter substrate-binding protein [K10439]
- AA2016_2164: peptide ABC transporter substrate-binding protein [K12368]
- AA2016_5360: peptide ABC transporter substrate-binding protein [K12368]
- AA2016_6137: peptide ABC transporter substrate-binding protein [K12368]
- AA2016_0600: chemotaxis protein CheY [K03413]
- AA2016_2321: hypothetical protein [K03413]
- AA2016_0599: hypothetical protein [K03412; EC 3.1.1.61, 3.5.1.44]
- AA2016_0601: chemotaxis protein CheD [K03411; EC 3.5.1.44]
- AA2016_0598: hypothetical protein [K00575; EC 2.1.1.80]
- AA2016_2112: hypothetical protein [K02410]
- AA2016_2110: Surface presentation of antigens (SPOA) protein [K02416]
- AA2016_2111: flagellar motor switch protein FliN [K02417]
- AA2016_2109: flagellar motor protein MotA [K02556]
- AA2016_2087: hypothetical protein [K02557]
